DNA replication in Microbispora rosea

Class: Genetic information processing. Proteins placed by automatic annotation (unreviewed entries).

Member: ribonucleoside-diphosphate reductase (EC 1.17.4.1). Genes: SAMN05421833_103251 (A0A1N6V2V9), SAMN05421833_103250 (A0A1N6V325)
  a 2'-deoxyribonucleoside 5'-diphosphate + [thioredoxin]-disulfide + H2O = a ribonucleoside 5'-diphosphate + [thioredoxin]-dithiol [RHEA:23252]
